Alanine, aspartate and glutamate metabolism - Drosophila erecta
KEGG pathway der00250
Organism: Drosophila erecta (Eukaryotes > Animals > Insects > Diptera)
Projected from a reference pathway through KEGG orthologs, so not all of it need apply to this organism.
Class: Metabolism > Amino acid metabolism

GABA (gamma-Aminobutyrate) shunt (module M00027, complete in this genome):
(1) L-Glutamate => 4-Aminobutanoate. L-Glutamate <=> 4-Aminobutanoate + CO2 (R00261, EC 4.1.1.15). Catalysed by glutamate decarboxylase: Gad1 (6543573).
(2) 4-Aminobutanoate <=> Succinate semialdehyde. 4-Aminobutanoate + 2-Oxoglutarate <=> Succinate semialdehyde + L-Glutamate (R01648, EC 2.6.1.19). Catalysed by 4-aminobutyrate aminotransferase / (S)-3-amino-2-methylpropionate transaminase: Gabat (6545784).
(3) Succinate semialdehyde => Succinate. Succinate semialdehyde + NAD+ + H2O <=> Succinate + NADH + H+ (R00713, EC 1.2.1.24). Catalysed by succinate-semialdehyde dehydrogenase: Ssadh (6554670).

Further reactions:
L-Glutamate <=> Ammonia + 2-Oxoglutarate. L-Glutamate + NAD+ + H2O <=> 2-Oxoglutarate + Ammonia + NADH + H+ (R00243, EC 1.4.1.3). Catalysed by glutamate dehydrogenase (NAD(P)+): bb8 (6554519), Gdh (6555203).
L-Glutamine + 2-Oxoglutarate => L-Glutamate. 2 L-Glutamate + NAD+ <=> L-Glutamine + 2-Oxoglutarate + NADH + H+ (R00093, EC 1.4.1.14). Catalysed by glutamate synthase (NADH): 6543630.
L-Glutamate <=> Ammonia + 2-Oxoglutarate. L-Glutamate + NADP+ + H2O <=> 2-Oxoglutarate + Ammonia + NADPH + H+ (R00248, EC 1.4.1.3). Catalysed by glutamate dehydrogenase (NAD(P)+): bb8, Gdh.
L-Glutamate => L-Glutamine. ATP + L-Glutamate + Ammonia <=> ADP + Orthophosphate + L-Glutamine (R00253, EC 6.3.1.2). Catalysed by glutamine synthetase: Gs2 (6551620), Gs1 (6542273).
L-Glutamine => Ammonia + L-Glutamate. L-Glutamine + H2O <=> L-Glutamate + Ammonia (R00256, EC 3.5.1.2, 6.3.5.5). Catalysed by glutaminase: GLS (6546709); carbamoyl-phosphate synthase / aspartate carbamoyltransferase / dihydroorotase: rudimentary (6550003).
L-Glutamine => Carbamoyl phosphate. 2 ATP + L-Glutamine + HCO3- + H2O <=> 2 ADP + Orthophosphate + L-Glutamate + Carbamoyl phosphate (R00575, EC 6.3.5.5). Catalysed by carbamoyl-phosphate synthase / aspartate carbamoyltransferase / dihydroorotase: rudimentary.
2-Oxoglutaramate => 2-Oxoglutarate. 2-Oxoglutaramate + H2O <=> 2-Oxoglutarate + Ammonia (R00269, EC 3.5.1.3). Catalysed by omega-amidase: 6552308, 6552539.
L-Glutamine => D-Glucosamine 6-phosphate. L-Glutamine + D-Fructose 6-phosphate <=> L-Glutamate + D-Glucosamine 6-phosphate (R00768, EC 2.6.1.16). Catalysed by glutamine---fructose-6-phosphate transaminase (isomerizing): Gfat2 (6554199), 6552013.
L-Glutamine => 5-Phosphoribosylamine. 5-Phosphoribosylamine + Diphosphate + L-Glutamate <=> L-Glutamine + 5-Phospho-alpha-D-ribose 1-diphosphate + H2O (R01072, EC 2.4.2.14). Catalysed by amidophosphoribosyltransferase: 6544722, 6553430.
(S)-1-Pyrroline-5-carboxylate <=> L-Glutamate. (S)-1-Pyrroline-5-carboxylate + NAD+ + 2 H2O <=> L-Glutamate + NADH + H+ (R00707, EC 1.2.1.88). Catalysed by 1-pyrroline-5-carboxylate dehydrogenase: P5CDh1 (6543687), 6545533.
(S)-1-Pyrroline-5-carboxylate <=> L-Glutamate. (S)-1-Pyrroline-5-carboxylate + NADP+ + 2 H2O <=> L-Glutamate + NADPH + H+ (R00708, EC 1.2.1.88). Catalysed by 1-pyrroline-5-carboxylate dehydrogenase: P5CDh1, 6545533.
L-Alanine <=> Pyruvate. L-Alanine + 2-Oxoglutarate <=> Pyruvate + L-Glutamate (R00258, EC 2.6.1.2). Catalysed by alanine transaminase: 6550836.
L-Alanine => Pyruvate. L-Alanine + Glyoxylate <=> Pyruvate + Glycine (R00369, EC 2.6.1.44). Catalysed by alanine-glyoxylate transaminase / (R)-3-amino-2-methylpropionate-pyruvate transaminase: 6544107; alanine-glyoxylate transaminase / serine-glyoxylate transaminase / serine-pyruvate transaminase: Agxt (6551540).
2-Oxosuccinamate => Oxaloacetate. 2-Oxosuccinamate + H2O <=> Oxaloacetate + Ammonia (R00348, EC 3.5.1.3). Catalysed by omega-amidase: 6552308, 6552539.
L-Aspartate <=> Oxaloacetate. L-Aspartate + 2-Oxoglutarate <=> Oxaloacetate + L-Glutamate (R00355, EC 2.6.1.1). Catalysed by aspartate aminotransferase, cytoplasmic: Got1 (6548929); aspartate aminotransferase, mitochondrial: Got2 (6541450).
D-Aspartate => Oxaloacetate. D-Aspartate + H2O + Oxygen <=> Oxaloacetate + Ammonia + Hydrogen peroxide (R00359, EC 1.4.3.1). Catalysed by D-aspartate oxidase: Daao1 (6547557).
L-Asparagine => L-Aspartate. L-Asparagine + H2O <=> L-Aspartate + Ammonia (R00485, EC 3.5.1.1). Catalysed by L-asparaginase / beta-aspartyl-peptidase: 6550779.
L-Aspartate <=> L-Asparagine. ATP + L-Aspartate + L-Glutamine + H2O <=> AMP + Diphosphate + L-Asparagine + L-Glutamate (R00578, EC 6.3.5.4). Catalysed by asparagine synthase (glutamine-hydrolysing): AsnS (6546179).
L-Aspartate => N6-(1,2-Dicarboxyethyl)-AMP. GTP + IMP + L-Aspartate <=> GDP + Orthophosphate + N6-(1,2-Dicarboxyethyl)-AMP (R01135, EC 6.3.4.4). Catalysed by adenylosuccinate synthase: Adss (6553450).
N6-(1,2-Dicarboxyethyl)-AMP => Fumarate. N6-(1,2-Dicarboxyethyl)-AMP <=> Fumarate + AMP (R01083, EC 4.3.2.2). Catalysed by adenylosuccinate lyase: Adsl (6552506).
L-Aspartate => N-Carbamoyl-L-aspartate. Carbamoyl phosphate + L-Aspartate <=> Orthophosphate + N-Carbamoyl-L-aspartate (R01397, EC 2.1.3.2). Catalysed by carbamoyl-phosphate synthase / aspartate carbamoyltransferase / dihydroorotase: rudimentary.
L-Aspartate => N-(L-Arginino)succinate. ATP + L-Citrulline + L-Aspartate <=> AMP + Diphosphate + N-(L-Arginino)succinate (R01954, EC 6.3.4.5). Catalysed by argininosuccinate synthase: Ass (6553180).
N-(L-Arginino)succinate => Fumarate. N-(L-Arginino)succinate <=> Fumarate + L-Arginine (R01086, EC 4.3.2.1). Catalysed by argininosuccinate lyase: Argl (6542324).

Modules complete in this genome:
GABA (gamma-Aminobutyrate) shunt (M00027)
